7,8-dihydroneopterin triphosphate biosynthesis in Malassezia sympodialis ATCC 42132

Class: Cofactor biosynthesis. Proteins placed by automatic annotation (unreviewed entries).

Other members. Genes: MSYG_0782 (M5E6G1)
